Chorismate biosynthesis in Pseudomonas graminis

Class: Metabolic intermediate biosynthesis. Proteins placed by automatic annotation (unreviewed entries).

Sub-pathway: chorismate from D-erythrose 4-phosphate and phosphoenolpyruvate
Step 1 of 7: 3-deoxy-7-phosphoheptulonate synthase (EC 2.5.1.54). Genes: FX982_03750 (A0A6M8MSP7), FX982_04508 (A0A6M8MYJ5)
  D-erythrose 4-phosphate + phosphoenolpyruvate + H2O = 7-phospho-2-dehydro-3-deoxy-D-arabino-heptonate + phosphate [RHEA:14717]
Step 2 of 7: 3-dehydroquinate synthase (EC 4.2.3.4). Genes: aroB (FX982_01899, A0A6M8MLE9)
  7-phospho-2-dehydro-3-deoxy-D-arabino-heptonate = 3-dehydroquinate + phosphate [RHEA:21968]
Step 3 of 7: 3-dehydroquinate dehydratase (EC 4.2.1.10). Genes: aroQ (FX982_02112, A0A1C2E842), aroQ (FX982_03667, A0A6M8MV27)
  3-dehydroquinate = 3-dehydroshikimate + H2O [RHEA:21096]
Step 4 of 7: shikimate dehydrogenase (NADP(+)) (EC 1.1.1.25). Genes: aroE (FX982_01470, A0A6M8MF83)
  shikimate + NADP(+) = 3-dehydroshikimate + NADPH + H(+) [RHEA:17737]
Step 5 of 7: shikimate kinase (EC 2.7.1.71). Genes: aroK (FX982_01898, A0A1I0G9F9)
  shikimate + ATP = 3-phosphoshikimate + ADP + H(+) [RHEA:13121]
Step 6 of 7: 3-phosphoshikimate 1-carboxyvinyltransferase (EC 2.5.1.19). Genes: aroA (FX982_00138, A0A6M8MDI3)
  3-phosphoshikimate + phosphoenolpyruvate = 5-O-(1-carboxyvinyl)-3-phosphoshikimate + phosphate [RHEA:21256]
Step 7 of 7: chorismate synthase (EC 4.2.3.5). Genes: aroC (FX982_03160, A0A6M8MBN7)
  5-O-(1-carboxyvinyl)-3-phosphoshikimate = chorismate + phosphate [RHEA:21020]
